A KEGG organism pathway
Organism: Acinetobacter tandoii (Prokaryotes > Bacteria > other Gammaproteobacteria > Acinetobacter)
Derived from the reference map by orthology, which does not show that the pathway is active here.

[Genes]
FM020_09235: 30S ribosomal protein S1 [K02945]
rpsB (FM020_10860): 30S ribosomal protein S2 [K02967]
rpsC (FM020_01070): 30S ribosomal protein S3 [K02982]
rpsD (FM020_01160): 30S ribosomal protein S4 [K02986]
FM020_01125: 30S ribosomal protein S5 [K02988]
rpsF (FM020_06930): 30S ribosomal protein S6 [K02990]
rpsG (FM020_02500): 30S ribosomal protein S7 [K02992]
rpsH (FM020_01110): 30S ribosomal protein S8 [K02994]
rpsI (FM020_13035): 30S ribosomal protein S9 [K02996]
rpsJ (FM020_01035): 30S ribosomal protein S10 [K02946]
rpsK (FM020_01155): 30S ribosomal protein S11 [K02948]
rpsL (FM020_02495): 30S ribosomal protein S12 [K02950]
rpsM (FM020_01150): 30S ribosomal protein S13 [K02952]
rpsN (FM020_01105): 30S ribosomal protein S14 [K02954]
rpsO (FM020_14270): 30S ribosomal protein S15 [K02956]
rpsP (FM020_00690): 30S ribosomal protein S16 [K02959]
rpsQ (FM020_01085): 30S ribosomal protein S17 [K02961]
rpsR (FM020_06925): 30S ribosomal protein S18 [K02963]
rpsS (FM020_01060): 30S ribosomal protein S19 [K02965]
rpsT (FM020_09030): 30S ribosomal protein S20 [K02968]
rpsU (FM020_09560): 30S ribosomal protein S21 [K02970]
rplA (FM020_14655): 50S ribosomal protein L1 [K02863]
rplB (FM020_01055): 50S ribosomal protein L2 [K02886]
rplC (FM020_01040): 50S ribosomal protein L3 [K02906]
rplD (FM020_01045): 50S ribosomal protein L4 [K02926]
rplE (FM020_01100): 50S ribosomal protein L5 [K02931]
rplF (FM020_01115): 50S ribosomal protein L6 [K02933]
rplL (FM020_14645): 50S ribosomal protein L7/L12 [K02935]
rplI (FM020_06920): 50S ribosomal protein L9 [K02939]
FM020_14650: 50S ribosomal protein L10 [K02864]
rplK (FM020_14660): 50S ribosomal protein L11 [K02867]
rplM (FM020_13030): 50S ribosomal protein L13 [K02871]
rplN (FM020_01090): 50S ribosomal protein L14 [K02874]
rplO (FM020_01135): 50S ribosomal protein L15 [K02876]
rplP (FM020_01075): 50S ribosomal protein L16 [K02878]
rplQ (FM020_01170): 50S ribosomal protein L17 [K02879]
FM020_01120: 50S ribosomal protein L18 [K02881]
FM020_00705: 50S ribosomal protein L19 [K02884]
rplT (FM020_02135): 50S ribosomal protein L20 [K02887]
rplU (FM020_11970): 50S ribosomal protein L21 [K02888]
FM020_01065: 50S ribosomal protein L22 [K02890]
FM020_01050: 50S ribosomal protein L23 [K02892]
rplX (FM020_01095): 50S ribosomal protein L24 [K02895]
rplY (FM020_11815): 50S ribosomal protein L25 [K02897]
FM020_11965: 50S ribosomal protein L27 [K02899]
rpmB (FM020_13660): 50S ribosomal protein L28 [K02902]
rpmC (FM020_01080): 50S ribosomal protein L29 [K02904]
rpmD (FM020_01130): 50S ribosomal protein L30 [K02907]
FM020_00825: type B 50S ribosomal protein L31 [K02909]
rpmE (FM020_05035): 50S ribosomal protein L31 [K02909]
rpmF (FM020_12400): 50S ribosomal protein L32 [K02911]
rpmG (FM020_13665): 50S ribosomal protein L33 [K02913]
FM020_16030: 50S ribosomal protein L34 [K02914]
rpmI (FM020_02130): 50S ribosomal protein L35 [K02916]
rpmJ (FM020_01145): 50S ribosomal protein L36 [K02919]
FM020_16095: 16S ribosomal RNA [K01977]
FM020_15880: 16S ribosomal RNA [K01977]
FM020_13100: 16S ribosomal RNA [K01977]
FM020_15120: 16S ribosomal RNA [K01977]
FM020_07620: 16S ribosomal RNA [K01977]
FM020_02255: 16S ribosomal RNA [K01977]
FM020_01405: 16S ribosomal RNA [K01977]
FM020_16110: 23S ribosomal RNA [K01980]
FM020_15865: 23S ribosomal RNA [K01980]
FM020_15105: 23S ribosomal RNA [K01980]
FM020_02270: 23S ribosomal RNA [K01980]
FM020_01420: 23S ribosomal RNA [K01980]
FM020_13085: 23S ribosomal RNA [K01980]
FM020_07635: 23S ribosomal RNA [K01980]
rrf (FM020_16115): 5S ribosomal RNA [K01985]
rrf (FM020_01425): 5S ribosomal RNA [K01985]
rrf (FM020_15860): 5S ribosomal RNA [K01985]
rrf (FM020_15100): 5S ribosomal RNA [K01985]
rrf (FM020_13080): 5S ribosomal RNA [K01985]
rrf (FM020_07640): 5S ribosomal RNA [K01985]
rrf (FM020_02275): 5S ribosomal RNA [K01985]

The pathway described above: Ribosome - Acinetobacter tandoii
KEGG pathway atn03010
Class: Genetic Information Processing > Translation
